A KEGG organism pathway
Organism: Aeribacillus composti (Prokaryotes > Bacteria > Bacilli > Aeribacillus)
Genes are placed on KEGG's reference pathway by orthology. The organism may not use every step.

[Reaction sequence 1]
(1) D-Glucose 1-phosphate => dTDP-glucose. dTTP + D-Glucose 1-phosphate <=> Diphosphate + dTDP-glucose (R02328, EC 2.7.7.24). Catalysed by glucose-1-phosphate thymidylyltransferase: rfbA (RI196_17275).
(2) dTDP-glucose => dTDP-4-oxo-6-deoxy-D-glucose. dTDP-glucose <=> dTDP-4-oxo-6-deoxy-D-glucose + H2O (R06513, EC 4.2.1.46). Catalysed by dTDP-glucose 4,6-dehydratase: rfbB (RI196_17265).
(3) dTDP-4-oxo-6-deoxy-D-glucose <=> dTDP-4-dehydro-beta-L-rhamnose (R06514, EC 5.1.3.13). Catalysed by dTDP-4-dehydrorhamnose 3,5-epimerase: rfbC (RI196_17270).
(4) dTDP-4-dehydro-beta-L-rhamnose => dTDP-L-rhamnose. dTDP-L-rhamnose + NADP+ <=> dTDP-4-dehydro-beta-L-rhamnose + NADPH + H+ (R02777, EC 1.1.1.133). Catalysed by dTDP-4-dehydrorhamnose reductase: rfbD (RI196_17260).

[Reaction sequence 2]
(1) UDP-N-acetyl-alpha-D-glucosamine <=> UDP-N-acetyl-D-mannosamine (R00420, EC 5.1.3.14). Catalysed by UDP-N-acetylglucosamine 2-epimerase (non-hydrolysing): wecB (RI196_02650).
(2) UDP-N-acetyl-D-mannosamine => UDP-N-acetyl-D-mannosaminouronate. UDP-N-acetyl-D-mannosamine + 2 NAD+ + H2O <=> UDP-N-acetyl-D-mannosaminouronate + 2 NADH + 2 H+ (R03317, EC 1.1.1.336). Catalysed by UDP-N-acetyl-D-mannosaminuronic acid dehydrogenase: wecC (RI196_17325).

[Further reactions]
  UDP-N-acetyl-alpha-D-glucosamine => UDP-2-acetamido-2,6-dideoxy-beta-L-arabino-hexos-4-ulose. UDP-N-acetyl-alpha-D-glucosamine <=> UDP-2-acetamido-2,6-dideoxy-beta-L-arabino-hexos-4-ulose + H2O (R09697, EC 4.2.1.115). Catalysed by UDP-N-acetylglucosamine 4,6-dehydratase: pseB (RI196_02830).
  D-Glucose 1-phosphate <=> UDP-glucose. UTP + D-Glucose 1-phosphate <=> Diphosphate + UDP-glucose (R00289, EC 2.7.7.9). Catalysed by UTP--glucose-1-phosphate uridylyltransferase: galU (RI196_17335).
  N-Acetyl-alpha-D-glucosamine 1-phosphate => UDP-N-acetyl-alpha-D-glucosamine. UTP + N-Acetyl-alpha-D-glucosamine 1-phosphate <=> Diphosphate + UDP-N-acetyl-alpha-D-glucosamine (R00416, EC 2.7.7.23). Catalysed by bifunctional UDP-N-acetylglucosamine pyrophosphorylase / glucosamine-1-phosphate N-acetyltransferase: glmU (RI196_00275).

[Other genes on the map]
  manA (RI196_02625): mannose-6-phosphate isomerase, class I [K01809; EC 5.3.1.8]

[Compounds on the reference map, across all species]
UDP-glucose; UDP-N-acetyl-alpha-D-glucosamine; UDP-alpha-D-galactose; D-Fructose 6-phosphate; GDP-mannose; D-Glucose 1-phosphate; CMP-N-acetylneuraminate; UDP-glucuronate; UDP-N-acetyl-D-galactosamine; N-Acetylneuraminate; D-Mannose 6-phosphate; GDP-L-fucose; CDP-glucose; UDP-D-galacturonate; D-Mannose 1-phosphate; N-Acetyl-D-mannosamine; dTDP-4-dehydro-beta-L-rhamnose; dTDP-glucose; UDP-N-acetyl-D-mannosamine; CDP-4-dehydro-6-deoxy-D-glucose; GDP-4-dehydro-6-deoxy-D-mannose; CDP-abequose; UDP-L-iduronate; GDP-6-deoxy-D-talose; GDP-6-deoxy-D-mannose; dTDP-6-deoxy-beta-L-talose; dTDP-L-rhamnose; CDP-3,6-dideoxy-D-glucose; CDP-3,6-dideoxy-D-mannose; UDP-alpha-D-galactofuranose; dTDP-4-amino-4,6-dideoxy-D-glucose; CDP-4-dehydro-3,6-dideoxy-D-glucose; dTDP-4-amino-4,6-dideoxy-D-galactose; N-Acetyl-alpha-D-glucosamine 1-phosphate; UDP-N-acetyl-2-amino-2-deoxy-D-glucuronate; UDP-2-acetamido-4-dehydro-2,6-dideoxyglucose; UDP-2-acetamido-4-amino-2,4,6-trideoxy-alpha-D-glucose; dTDP-4-acetamido-4,6-dideoxy-D-glucose; UDP-N-acetyl-D-mannosaminouronate; dTDP-D-fucose; dTDP-4-oxo-6-deoxy-D-glucose; dTDP-3-oxo-6-deoxy-D-glucose; dTDP-3-amino-3,6-dideoxy-D-glucose; UDP-N-acetyl-D-galactosaminuronic acid; CDP-4-dehydro-3,6-dideoxy-D-glucose epimer; CDP-ascarylose; UDP-2,3-diacetamido-2,3-dideoxy-alpha-D-glucuronate; UDP-2,3-diacetamido-2,3-dideoxy-alpha-D-mannuronate; UDP-2-acetamido-2,6-dideoxy-beta-L-arabino-hexos-4-ulose; dTDP-3-amino-3,6-dideoxy-alpha-D-galactopyranose; dTDP-3-dehydro-6-deoxy-alpha-D-galactopyranose; UDP-4-amino-4,6-dideoxy-N-acetyl-beta-L-altrosamine; UDP-2,4-bis(acetamido)-2,4,6-trideoxy-beta-L-altropyranose; 2,4-Bis(acetamido)-2,4,6-trideoxy-beta-L-altropyranose; Pseudaminic acid; CMP-pseudaminic acid; dTDP-3-acetamido-3,6-dideoxy-alpha-D-galactopyranose; UDP-2-acetamido-3-amino-2,3-dideoxy-alpha-D-glucuronate; UDP-2-acetamido-2-deoxy-alpha-D-ribo-hex-3-uluronate; dTDP-4-acetamido-4,6-dideoxy-alpha-D-galactose; GDP-4-dehydro-3,6-dideoxy-alpha-D-mannose; GDP-beta-L-colitose; GDP-4-amino-4,6-dideoxy-alpha-D-mannose; GDP-4-acetamido-4,6-dideoxy-alpha-D-mannose; dTDP-alpha-D-fucofuranose; UDP-2-acetamido-2,6-dideoxy-beta-L-talose; UDP-2-acetamido-2,6-dideoxy-beta-L-lyxo-4-hexulose; UDP-N-acetyl-beta-L-fucosamine; UDP-2-acetamido-2-deoxy-alpha-D-galacturonamide; UDP-2,3-dideoxy-2-acetamido-3-acetamidino-alpha-D-mannuronic acid; UDP-2-acetamido-4-(D-alanylamino)-2,4,6-trideoxy-alpha-D-glucopyranose; UDP-2-acetamido-4-(D-alanylamino)-2,4,6-trideoxy-alpha-D-mannopyranose; 2-Acetamido-4-(D-alanylamino)-2,4,6-trideoxy-D-mannopyranose; 5-N-Acetyl-7-N-(D-alanyl)-legionaminic acid; CMP-5-N-acetyl-7-N-(D-alanyl)-legionaminic acid; UDP-2,4-diacetamido-2,4,6-trideoxy-beta-L-idose; UDP-2,4-diacetamido-2,4,6-trideoxy-beta-L-gulose; 2,4-Diacetamido-2,4,6-trideoxy-beta-L-gulose; 5,7-Diacetamido-3,5,7,9-tetradeoxy-L-glycero-D-galacto-non-2-ulosonic acid; CMP-5,7-diacetamido-3,5,7,9-tetradeoxy-L-glycero-D-galacto-non-2-ulosonic acid; dTDP-3-acetamido-3,6-dideoxy-alpha-D-glucose; UDP-2-acetamido-2,6-dideoxy-beta-L-mannose; UDP-2-acetamido-2,6-dideoxy-beta-L-glucose; UDP-2-acetamido-2,6-dideoxy-alpha-D-galactose; UDP-2-acetamido-2,6-dideoxy-alpha-D-glucose; UDP-2,6-dideoxy-2-acetamidino-beta-L-galactose; UDP-4-amino-4,6-dideoxy-N-acetyl-beta-L-idosamine; GDP-N-formyl-alpha-D-perosamine; UDP-2-acetamido-4-amino-2,4,6-trideoxy-D-galactose; UDP-2-acetamido-2-deoxy-L-altruronic acid

This pathway is O-Antigen nucleotide sugar biosynthesis - Aeribacillus composti.
KEGG pathway acop00541
Class: Metabolism > Glycan biosynthesis and metabolism

The O-antigen is a repetitive glycan polymer with a repeat unit of two to six sugar residues, and comprises the outermost and immunogenic domain of the lipopolysaccharide (map00540). Most of the sugar residues are derived from nucleotide sugars and the genes for their biosynthesis seem to be well conserved among Gram-negative bacterial species. They include UDP-sugars synthesized from Glc-1P via UDP-Glc or from GlcNAc-1P via UDP-GlcNAc, GDP-sugars synthesized from Fru-6P via GDP-Man, and dTDP-sugars and CDP-sugars synthesized from Glc-1P via dTDP-Glc and CDP-Glc, respectively. CMP-sugars are also synthesized from UDP-GlcNAc. The O-antigen nucleotide sugar biosynthesis genes often form gene clusters with glycosyltransferase genes and other processing genes such as for translocation and polymerization.

[Modules complete in this genome]
  dTDP-L-Rha biosynthesis, Glc-1P => dTDP-L-Rha (M00793)
  UDP-ManNAcA biosynthesis, UDP-GlcNAc => UDP-ManNAcA (M01014)

[Related pathways]
  Amino sugar and nucleotide sugar metabolism
